Sulfur metabolism in Polaribacter sp. MED152
Subsystem of Path2Models BMID000000142142, a genome-scale metabolic model of Polaribacter sp. MED152. It holds 7 reactions and 5 genes.
The model assigns no subsystems; reactions are grouped by the KEGG pathway of their KEGG reaction, so a group may be only a fragment of its pathway. Arrows are two-way because the pipeline did not curate directions.

1. O3-acetyl-L-serine:hydrogen-sulfide 2-amino-2-carboxyethyltransferase, EC 2.5.1.47, 2.5.1.49, 2.5.1.65, 4.2.99.8
   acetate + L-cysteine zwitterion <-> O-acetyl-L-serine zwitterion + hydrogen sulfide  (intracellular)
   Genes: MED152_06130

2. acetyl-CoA:L-serine O-acetyltransferase, EC 2.3.1.30
   CoA + O-acetyl-L-serine zwitterion <-> acetyl-CoA(4-) + L-serine  (intracellular)
   Genes: MED152_06135

3. O4-succinyl-L-homoserine:hydrogen sulfide S-(3-amino-3-carboxypropyl)transferase, EC 2.5.1.-, 2.5.1.48, 4.2.99.9
   O-succinyl-L-homoserinate(1-) + hydrogen sulfide <-> homocysteine zwitterion + succinate(2-)  (intracellular)
   Genes: MED152_06200

4. adenosine 3',5'-bisphosphate,sulfite:oxidized-thioredoxin oxidoreductase (3'-phosphoadenosine-5'-phosphosulfate -forming), EC 1.8.4.8
   H(+) + thioredoxin disulfide + adenosine 3',5'-bisphosphate + HSO(3)(-) <-> thioredoxin + 3'-phosphoadenosine-5'-phosphosulfate  (intracellular)
   Genes: MED152_06175

5. ATP:sulfate adenylyltransferase, EC 2.7.7.4
   H(+) + ATP + sulfate <-> diphosphate(3-) + adenosine 5'-phosphosulfate  (intracellular)
   Genes: MED152_06170

6. ADP:sulfate adenylyltransferase, EC 2.7.7.5
   H(+) + sulfate + ADP <-> adenosine 5'-phosphosulfate + phosphate  (intracellular)
   Genes: MED152_06170

7. Adenylylsulfate sulfohydrolase, EC 3.6.2.1
   H2O + adenosine 5'-phosphosulfate <-> 2 H(+) + AMP + sulfate  (intracellular)
   Genes: MED152_06170